DNA replication in Zunongwangia atlantica 22II14-10F7

Class: Genetic information processing. Proteins placed by automatic annotation (unreviewed entries).

Other members. Genes: IIF7_11448 (A0A1Y1T4B9)
